Pathway: Secondary bile acid biosynthesis - Campylobacter subantarcticus LMG 24374
KEGG pathway csm00121
Organism: Campylobacter subantarcticus LMG 24374 (Prokaryotes > Bacteria > Campylobacterota > Campylobacter)
The steps and any description are KEGG's general ones. This genome's genes are matched to them by orthology.
Class: Metabolism > Lipid metabolism

Genes:
- CSUB8521_0665: short-chain dehydrogenase/reductase [K00076; EC 1.1.1.159]
